Organism: Ureibacillus xyleni. Proteins placed by automatic annotation (unreviewed entries).

Sub-pathway: GMP from XMP (L-Gln route)
Step 1 of 1: GMP synthase (glutamine-hydrolyzing) (EC 6.3.5.2). Genes: guaA (SAMN05880501_10296, A0A285S170)
  XMP + L-glutamine + ATP + H2O = GMP + L-glutamate + AMP + diphosphate + 2 H(+) [RHEA:11680]

Pathway: GMP biosynthesis (purine metabolism) in Ureibacillus xyleni.
